Regulon: Csa16g030980 targets
Species: Camelina sativa
Database: PlantRegMap
Method: promoter motif matches that lie in conserved elements or pass the FunTFBS conservation filter

Targets with a functional binding site (FunTFBS) (54):
Csa01g016700, Csa01g019680, Csa01g019690, Csa03g006100, Csa03g021150, Csa03g028770, Csa03g032390, Csa03g032730, Csa04g029130, Csa04g032320, Csa04g054200, Csa05g012930, Csa05g050900, Csa05g081680, Csa05g084780, Csa05g092500, Csa06g044230, Csa07g004230, Csa07g017630, Csa07g021930, Csa07g033010, Csa07g034060, Csa08g017780, Csa08g028030, Csa08g039050,
Csa08g042970, Csa08g044010, Csa08g044020, Csa09g081410, Csa10g013480, Csa10g018000, Csa10g018860, Csa10g032350, Csa10g043310, Csa10g051520, Csa10g051530, Csa11g006300, Csa11g014450, Csa11g022430, Csa12g008070, Csa12g033690, Csa12g050990, Csa13g010830, Csa13g047200, Csa14g036780, Csa15g001660, Csa15g014970, Csa15g014980, Csa16g004220, Csa17g023090,
Csa17g041980, Csa19g002650, Csa19g002710, Csa19g010470
